GDP-alpha-D-mannose biosynthesis in Elaeophora elaphi

Class: Nucleotide-sugar biosynthesis. Proteins placed by automatic annotation (unreviewed entries).

Sub-pathway: alpha-D-mannose 1-phosphate from D-fructose 6-phosphate
Step 1 of 2: mannose-6-phosphate isomerase (EC 5.3.1.8). Genes: A0A0R3RJJ8, A0A0R3RRL5
  D-mannose 6-phosphate = D-fructose 6-phosphate [RHEA:12356]
Step 2 of 2: phosphomannomutase (EC 5.4.2.8). Genes: A0A0R3RV65
  alpha-D-mannose 1-phosphate = D-mannose 6-phosphate [RHEA:11140]

Not placed at a step:
Other members. Genes: A0A0R3RGP9, A0A0R3S0K0
